Pathway: Monobactam biosynthesis - Clostridium ljungdahlii
KEGG pathway clj00261
Organism: Clostridium ljungdahlii (Prokaryotes > Bacteria > Clostridia > Clostridium)
Genes are placed on KEGG's reference pathway by orthology. The organism may not use every step.
Class: Metabolism > Biosynthesis of other secondary metabolites

Reactions
* L-Aspartate => 4-Phospho-L-aspartate. ATP + L-Aspartate <=> ADP + 4-Phospho-L-aspartate (R00480, EC 2.7.2.4). Catalysed by aspartate kinase: CLJU_c32890, lysC (CLJU_c38320).
* Pyruvate + L-Aspartate 4-semialdehyde => (2S,4S)-4-Hydroxy-2,3,4,5-tetrahydrodipicolinate. L-Aspartate 4-semialdehyde + Pyruvate <=> (2S,4S)-4-Hydroxy-2,3,4,5-tetrahydrodipicolinate + H2O (R10147, EC 4.3.3.7). Catalysed by 4-hydroxy-tetrahydrodipicolinate synthase: CLJU_c03840, dapA1 (CLJU_c04300), dapA2 (CLJU_c34560).
* (2S,4S)-4-Hydroxy-2,3,4,5-tetrahydrodipicolinate => 2,3,4,5-Tetrahydrodipicolinate. 2,3,4,5-Tetrahydrodipicolinate + NAD+ + H2O <=> (2S,4S)-4-Hydroxy-2,3,4,5-tetrahydrodipicolinate + NADH + H+ (R04198, EC 1.17.1.8). Catalysed by 4-hydroxy-tetrahydrodipicolinate reductase: dapB2 (CLJU_c34550), dapB1 (CLJU_c18050).
* (2S,4S)-4-Hydroxy-2,3,4,5-tetrahydrodipicolinate => 2,3,4,5-Tetrahydrodipicolinate. 2,3,4,5-Tetrahydrodipicolinate + NADP+ + H2O <=> (2S,4S)-4-Hydroxy-2,3,4,5-tetrahydrodipicolinate + NADPH + H+ (R04199, EC 1.17.1.8). Catalysed by 4-hydroxy-tetrahydrodipicolinate reductase: dapB2, dapB1.
* (S)-4-Hydroxymandelate => 4-Hydroxyphenylglyoxylate. (S)-4-Hydroxymandelate + Oxygen <=> 4-Hydroxyphenylglyoxylate + Hydrogen peroxide (R06633, EC 1.1.3.46). Catalysed by 4-hydroxymandelate oxidase: CLJU_c34360.

Other genes on the map
* asd (CLJU_c34570): aspartate-semialdehyde dehydrogenase [K00133; EC 1.2.1.11]
